Glycine N-Methyltransferase Deficiency (SMP0120707, PW121966)

Organism: Rattus norvegicus
Category: Metabolite Pathway / Disease

Summary
Glycine N-methyltransferase deficiency, also called GNMT deficiency, is an autosomal recessive disorder of methionine metabolism caused by a defective glycine N-methyltransferase (GNMT). GNMT catalyzes the conversion of glycine into N-methylglycine (sarcosine) using S-adenosylmethionine (SAM or AdoMet). This disorder is characterized by a large accumulation of methionine in the plasma and transaminases in the serum. Symptoms of the disorder include hepatomegaly.

Reactions
1. L-Homoserine + L-Serine => L-Cystathionine + Water; enzyme: Cystathionine beta-synthase (Cbs); EC 4.2.1.22; in Cytosol
2. L-Cystathionine + Water => L-Cysteine + 2-Ketobutyric acid; enzyme: Cystathionine gamma-lyase (Cth); EC 4.4.1.1; in Cytosol
3. L-Cystathionine => Homocysteine; enzyme: Betaine--homocysteine S-methyltransferase 1 (Bhmt2); EC 2.1.1.5; in Cytosol
4. L-Serine + Homocysteine => Water + L-Cystathionine; enzyme: Cystathionine beta-synthase (Cbs); EC 4.2.1.22; in Cytosol
5. S-Adenosylmethionine => Carbon dioxide + S-Adenosylmethioninamine; enzyme: S-adenosylmethionine decarboxylase proenzyme (Amd1); EC 4.1.1.50; in Cytosol
6. S-Adenosylmethioninamine + Putrescine => 5'-Methylthioadenosine + Spermidine; enzyme: Spermidine synthase (Srm); EC 2.5.1.16; in Cytosol
7. Phosphate + 5'-Methylthioadenosine => 5-Methylthioribose 1-phosphate + L-Methionine; enzyme: S-methyl-5'-thioadenosine phosphorylase (Pnp); EC 2.4.2.28; in Cytosol
8. Oxygen + L-Methionine + Water => 2-Oxo-4-methylthiobutanoic acid + Ammonia + Hydrogen peroxide; enzyme: Amine oxidase [flavin-containing] A (Maoa); EC 1.4.3.2; in Cytosol
9. tRNA(Met) + Adenosine triphosphate + L-Methionine => Adenosine monophosphate + Pyrophosphate + L-Methionyl-tRNA(Met); enzyme: Methionyl-tRNA synthetase (Mars); in Cytosol
10. L-Methionyl-tRNA(Met) + 10-Formyltetrahydrofolate => Tetrahydrofolic acid + N-formylmethionyl-tRNA(fMet); enzyme: Methionyl-tRNA formyltransferase, mitochondrial (Mtfmt); EC 2.1.2.9; in Cytosol
11. Tetrahydrofolic acid + L-Serine => Glycine + 5,10-Methylene-THF + Water; enzyme: Serine hydroxymethyltransferase, cytosolic (Shmt1); EC 2.1.2.1; in Cytosol
12. NADH + 5,10-Methylene-THF => NAD + 5-Methyltetrahydrofolic acid; enzyme: Methylenetetrahydrofolate reductase (Mthfr); EC 1.5.1.20; in Cytosol
13. 5-Methyltetrahydrofolic acid + Homocysteine => Tetrahydrofolic acid + L-Methionine; enzyme: Methionine synthase (Mtr); EC 2.1.1.13; in Cytosol
14. L-Methionine + oxidized thioredoxin => Methionine sulfoxide + reduced thioredoxin; enzyme: Methionine-R-sulfoxide reductase B2, mitochondrial (Msrb2); EC 1.8.4.-; in Mitochondrion
15. L-Methionine + oxidized thioredoxin => Methionine sulfoxide + reduced thioredoxin; enzyme: Methionine-R-sulfoxide reductase B2, mitochondrial (Msrb2); EC 1.8.4.-; in Mitochondrion
16. Adenosine triphosphate + L-Methionine + Water => Phosphate + Pyrophosphate + S-Adenosylmethionine; enzyme: S-adenosylmethionine synthase (Mat1a, Mat2b); EC 2.5.1.6; in Cytosol
17. S-Adenosylmethionine + Glycine => S-Adenosylhomocysteine + Sarcosine; enzyme: DNA (cytosine-5)-methyltransferase 1 (Dnmt1); EC 2.1.1.37; in Nucleus
18. Choline + Acceptor => Reduced acceptor + Betaine; enzyme: Choline dehydrogenase, mitochondrial (Chdh); EC 1.1.99.1; in Mitochondrion
19. Betaine + Homocysteine => Dimethylglycine + L-Methionine; enzyme: Betaine--homocysteine S-methyltransferase 1 (Bhmt2); EC 2.1.1.5; in Cytosol
20. S-Adenosylhomocysteine + Water => Adenosine + Homocysteine; enzyme: Adenosylhomocysteinase (Ahcy); EC 3.3.1.1; in Cytosol

Linked pathways
Sulfate/Sulfite Metabolism (SMP0000041) via Homocysteine; Glycine and Serine Metabolism (SMP0000004) via L-Homoserine; Cysteine Metabolism (SMP0000013) via L-Cysteine

Proteins
Cystathionine beta-synthase (Cbs, P32232); Cystathionine gamma-lyase (Cth, P18757); Methionyl-tRNA synthetase (Mars, D3Z941); Methionine-R-sulfoxide reductase B2, mitochondrial (Msrb2, Q4FZX5); Amine oxidase [flavin-containing] A (Maoa, Q63817); DNA (cytosine-5)-methyltransferase 1 (Dnmt1, Q9WU57); Methylenetetrahydrofolate reductase (Mthfr, D4A7E8); Serine hydroxymethyltransferase (Shmt1, Q6TXG7); Methionyl-tRNA formyltransferase, mitochondrial (Mtfmt, Q5I0C5); Purine nucleoside phosphorylase (Pnp, A6KEC5); Methionine synthase (Mtr, Q9Z2Q4); S-methylmethionine--homocysteine S-methyltransferase BHMT2 (Bhmt2, Q68FT5); S-adenosylmethionine decarboxylase proenzyme (Amd1, P17708); Methionine adenosyltransferase 2 subunit beta (Mat2b, Q5U2R0); S-adenosylmethionine synthase isoform type-1 (Mat1a, P13444); Choline dehydrogenase, mitochondrial (Chdh, Q6UPE0); Adenosylhomocysteinase (Ahcy, P10760); Spermidine synthase (Srm, Q99MI5)

Metabolites
10-Formyltetrahydrofolate; 2-Ketobutyric acid; 2-Oxo-4-methylthiobutanoic acid; 5'-Methylthioadenosine; 5,10-Methylene-THF; 5-Methyltetrahydrofolic acid; 5-Methylthioribose 1-phosphate; Acceptor; Adenosine; Adenosine monophosphate; Adenosine triphosphate; Ammonia; Carbon dioxide; Choline; Dimethylglycine; Glycine; Homocysteine; Hydrogen peroxide; L-Cystathionine; L-Cysteine; L-Homoserine; L-Methionine; L-Serine; Methionine sulfoxide; NAD; NADH; Oxygen; Phosphate; Putrescine; Pyrophosphate; Reduced acceptor; S-Adenosylhomocysteine; S-Adenosylmethioninamine; S-Adenosylmethionine; Sarcosine; Spermidine; Tetrahydrofolic acid; Water; oxidized thioredoxin; reduced thioredoxin; Betaine

References
PMID 11596649, PMID 16779654, PMID 15057822, PMID 15632090, PMID 9972236, PMID 22673903, PMID 8288556, PMID 2201285, PMID 1597473, PMID 2089036, PMID 8558235, PMID 8753772, PMID 10417327